Glycerophospholipid metabolism in Corynebacterium jeikeium Cj30184 10
Subsystem of AGORA2 Corynebacterium jeikeium Cj30184 10, a genome-scale metabolic model of Corynebacterium jeikeium Cj30184 10, version 2.01. It holds 116 reactions and 10 genes.

- 1-tetradecanoyl-sn-glycerol 3-phosphate + Tetradecanoyl-CoA (n-C14:0CoA) -> CoA + 1,2-ditetradecanoyl-sn-glycerol 3-phosphate in the cytosol. myristoyl-1-acylglycerol-3-phosphate O-acyltransferase (EC 2.3.1.51), encoded by JQ45_RS08855 or JQ45_RS03185. MetaNetX MNXR94333.
- CTP + H+ + 1,2-ditetradecanoyl-sn-glycerol 3-phosphate -> CDP-1,2-ditetradecanoylglycerol + Diphosphate in the cytosol. CDP-diacylglycerol synthetase (n-C14:0) (EC 2.7.7.41), encoded by JQ45_RS02855. MetaNetX MNXR82152.
- CDP-1,2-ditetradecanoylglycerol + Glycerol 3-phosphate -> CMP + H+ + Phosphatidylglycerophosphate (ditetradecanoyl, n-C14:0) in the cytosol. Phosphatidylglycerol synthase (n-C14:0) (EC 2.7.8.5), encoded by JQ45_RS04585. MetaNetX MNXR69693.
- 1-hexadecanoyl-sn-glycerol 3-phosphate + Palmitoyl-CoA (n-C16:0CoA) -> CoA + 1,2-dihexadecanoyl-sn-glycerol 3-phosphate in the cytosol. palmitoyl-1-acylglycerol-3-phosphate O-acyltransferase (EC 2.3.1.51), encoded by JQ45_RS08855 or JQ45_RS03185. MetaNetX MNXR94332.
- CTP + H+ + 1,2-dihexadecanoyl-sn-glycerol 3-phosphate -> CDP-1,2-dihexadecanoylglycerol + Diphosphate in the cytosol. CDP-diacylglycerol synthetase (n-C16:0) (EC 2.7.7.41), encoded by JQ45_RS02855. MetaNetX MNXR82153.
- CDP-1,2-dihexadecanoylglycerol + Glycerol 3-phosphate -> CMP + H+ + Phosphatidylglycerophosphate (dihexadecanoyl, n-C16:0) in the cytosol. Phosphatidylglycerol synthase (n-C16:0) (EC 2.7.8.5), encoded by JQ45_RS04585. MetaNetX MNXR69695.
- 1-octadecanoyl-sn-glycerol 3-phosphate + Stearoyl-CoA (n-C18:0CoA) -> CoA + 1,2-dioctadecanoyl-sn-glycerol 3-phosphate in the cytosol. stearoyl-1-acylglycerol-3-phosphate O-acyltransferase (EC 2.3.1.51), encoded by JQ45_RS03185 or JQ45_RS08855. MetaNetX MNXR94334.
- CTP + H+ + 1,2-dioctadecanoyl-sn-glycerol 3-phosphate -> CDP-1,2-dioctadecanoylglycerol + Diphosphate in the cytosol. CDP-diacylglycerol synthetase (n-C18:0) (EC 2.7.7.41), encoded by JQ45_RS02855. MetaNetX MNXR82154.
- CDP-1,2-dioctadecanoylglycerol + Glycerol 3-phosphate -> CMP + H+ + Phosphatidylglycerophosphate (dioctadecanoyl, n-C18:0) in the cytosol. Phosphatidylglycerol synthase (n-C18:0) (EC 2.7.8.5), encoded by JQ45_RS04585. MetaNetX MNXR69698.
- H2O + Phosphatidylglycerophosphate (dioctadecanoyl, n-C18:0) -> Phosphatidylglycerol (dioctadecanoyl, n-C18:0) + phosphate in the cytosol. phosphatidylglycerol phosphate phosphatase (n-C18:0) (EC 3.1.3.27), no gene assigned. MetaNetX MNXR69686.
- 2 Phosphatidylglycerol (dioctadecanoyl, n-C18:0) <-> cardiolipin (tetraoctadecanoyl, n-C18:0) + Glycerol in the cytosol. stearoyl-cardiolipin synthase (EC 2.7.8.-), encoded by JQ45_RS01045. MetaNetX MNXR80555.
- 2 Phosphatidylglycerol (ditetradecanoyl, n-C14:0) <-> cardiolipin (tetratetradecanoyl, n-C14:0) + Glycerol in the cytosol. myristoyl-cardiolipin synthase (EC 2.7.8.-), encoded by JQ45_RS01045. MetaNetX MNXR94338.
- 2 Phosphatidylglycerol (dihexadecanoyl, n-C16:0) <-> cardiolipin (tetrahexadecanoyl, n-C16:0) + Glycerol in the cytosol. palmitoyl-cardiolipin synthase (EC 2.7.8.-), encoded by JQ45_RS01045. MetaNetX MNXR80553.
- 2 Phosphatidylglycerol (12-methyl-tetradecanoyl, anteiso-C15) <-> cardiolipin (12-methyl-tetradecanoyl, anteiso-C15) + Glycerol in the cytosol. anteisopentadecanoyl-cardiolipin synthase (EC 2.7.8.-), encoded by JQ45_RS01045. MetaNetX MNXR80560.
- 2 Phosphatidylglycerol (14-methyl-hexadecanoyl, anteiso-C17) <-> cardiolipin (14-methyl-hexadecanoyl, anteiso-C17) + Glycerol in the cytosol. anteisoheptadecanoyl-cardiolipin synthase (EC 2.7.8.-), encoded by JQ45_RS01045. MetaNetX MNXR80557.
- 2 Phosphatidylglycerol (12-methyltridecanoyl, iso-C14) <-> cardiolipin (12-methyl-tridecanoyl, iso-C14) + Glycerol in the cytosol. isotetradecanoyl-cardiolipin synthase (EC 2.7.8.-), encoded by JQ45_RS01045. MetaNetX MNXR80558.
- 2 Phosphatidylglycerol (13-methyltetradecanoyl, iso-C15) <-> cardiolipin (13-methyl-tetradecanoyl, iso-C15) + Glycerol in the cytosol. isopentadecanoyl-cardiolipin synthase (EC 2.7.8.-), encoded by JQ45_RS01045. MetaNetX MNXR80559.
- 2 Phosphatidylglycerol (14-methylpentadecanoyl, iso-C16) <-> cardiolipin (14-methyl-pentadecanoyl, iso-C16) + Glycerol in the cytosol. isohexadecanoyl-cardiolipin synthase (EC 2.7.8.-), encoded by JQ45_RS01045. MetaNetX MNXR80561.
- 2 Phosphatidylglycerol (15-methyl-hexadecanoyl, iso-C17) <-> cardiolipin (15-methyl-hexadecanoyl, iso-C17) + Glycerol in the cytosol. isoheptadecanoyl-cardiolipin synthase (EC 2.7.8.-), encoded by JQ45_RS01045. MetaNetX MNXR80556.
- ATP + Glycerol -> ADP + Glycerol 3-phosphate + H+ in the cytosol. Glycerol Kinase (EC 2.7.1.30), encoded by JQ45_RS07210. Rhea 21647; KEGG R00847; MetaNetX MNXR100348.
- fa12coa,Anteiso-C17:0 CoA Anteisoheptadecanoyl-CoA + Glycerol 3-phosphate -> 1-anteisoheptadecanoyl-sn-glycerol 3-phosphate (14-methyl-hexadecanoyl, anteiso-C17) + CoA in the cytosol. anteisoheptadecanoyl-glycerol-3-phosphate O-acyltransferase (EC 2.3.1.15), no gene assigned. MetaNetX MNXR28663.
- 1-anteisoheptadecanoyl-sn-glycerol 3-phosphate (14-methyl-hexadecanoyl, anteiso-C17) + fa12coa,Anteiso-C17:0 CoA Anteisoheptadecanoyl-CoA -> CoA + 1,2-dianteisoheptadecanoyl-sn-glycerol 3-phosphate (14-methyl-hexadecanoyl, anteiso-C17) in the cytosol. anteisoheptadecanoyl-1-acylglycerol-3-phosphate O-acyltransferase (EC 2.3.1.51), encoded by JQ45_RS08855 or JQ45_RS03185. MetaNetX MNXR28671.
- CTP + H+ + 1,2-dianteisoheptadecanoyl-sn-glycerol 3-phosphate (14-methyl-hexadecanoyl, anteiso-C17) -> CDP-1,2-dianteisoheptadecanoylglycerol (14-methyl-hexadecanoyl, anteiso-C17) + Diphosphate in the cytosol. anteisoheptadecanoyl-phosphatidate cytidylyltransferase (EC 2.7.7.41), encoded by JQ45_RS02855. MetaNetX MNXR80502.
- CDP-1,2-dianteisoheptadecanoylglycerol (14-methyl-hexadecanoyl, anteiso-C17) + Glycerol 3-phosphate -> CMP + H+ + Phosphatidylglycerophosphate (14-methyl-hexadecanoyl, anteiso-C17) in the cytosol. anteisoheptadecanoyl-CDPdiacylglycerolsn-glycerol-3-phosphate 3-phosphatidyltransferase (EC 2.7.8.5), encoded by JQ45_RS04585. MetaNetX MNXR28717.
- H2O + Phosphatidylglycerophosphate (14-methyl-hexadecanoyl, anteiso-C17) -> Phosphatidylglycerol (14-methyl-hexadecanoyl, anteiso-C17) + phosphate in the cytosol. anteisoheptadecanoyl-Phosphatidylglycerophosphate phosphohydrolase (EC 3.1.3.27), no gene assigned. MetaNetX MNXR28723.
- CDP-1,2-dianteisoheptadecanoylglycerol (14-methyl-hexadecanoyl, anteiso-C17) + L-serine -> CMP + H+ + Phosphatidylserine (14-methyl-hexadecanoyl, anteiso-C17) in the cytosol. anteisoheptadecanoyl-CDPdiacylglycerol-serine O-phosphatidyltransferase (EC 2.7.8.8), no gene assigned. MetaNetX MNXR28684.
- H+ + Phosphatidylserine (14-methyl-hexadecanoyl, anteiso-C17) -> CO2 + Phosphatidylethanolamine (14-methyl-hexadecanoyl, anteiso-C17) in the cytosol. anteisoheptadecanoyl-phosphatidylserine decarboxylase (EC 4.1.1.65), no gene assigned. MetaNetX MNXR28690.
- H2O + 1,2-dianteisoheptadecanoyl-sn-glycerol 3-phosphate (14-methyl-hexadecanoyl, anteiso-C17) -> 1,2-Dianteisoheptadecanoyl-sn-glycerol + phosphate in the cytosol. anteisoheptadecanoyl-phosphatidic acid phosphatase (EC 3.1.3.4), no gene assigned. MetaNetX MNXR28696.
- 1,2-Dianteisoheptadecanoyl-sn-glycerol + UDPglucose <-> H+ + Monoglucosyl-1,2 dianteisoheptadecanoylglycerol + UDP in the cytosol. anteisoheptadecanoyl-UDP-glucosyltransferase (monoglucosyl), no gene assigned. MetaNetX MNXR80529.
- Monoglucosyl-1,2 dianteisoheptadecanoylglycerol + UDPglucose <-> Diglucosyl-1,2 dianteisoheptadecanoylglycerol + H+ + UDP in the cytosol. anteisoheptadecanoyl-UDP-glucosyltransferase (diglucosyl), no gene assigned. MetaNetX MNXR80520.
- Glycerol 3-phosphate + fa11coa, Iso-C17:0 CoA Isoheptadecanoyl-CoA -> 1-isoheptadecanoyl-sn-glycerol 3-phosphate (15-methyl-hexadecanoyl, iso-C17) + CoA in the cytosol. isoheptadecanoyl-glycerol-3-phosphate O-acyltransferase (EC 2.3.1.15), no gene assigned. MetaNetX MNXR28662.
- 1-isoheptadecanoyl-sn-glycerol 3-phosphate (15-methyl-hexadecanoyl, iso-C17) + fa11coa, Iso-C17:0 CoA Isoheptadecanoyl-CoA -> CoA + 1,2-diisoheptadecanoyl-sn-glycerol 3-phosphate (15-methyl-hexadecanoyl, iso-C17) in the cytosol. isoheptadecanoyl-1-acylglycerol-3-phosphate O-acyltransferase (EC 2.3.1.51), encoded by JQ45_RS03185 or JQ45_RS08855. MetaNetX MNXR28672.
- CTP + H+ + 1,2-diisoheptadecanoyl-sn-glycerol 3-phosphate (15-methyl-hexadecanoyl, iso-C17) -> CDP-1,2-diisoheptadecanoylglycerol (15-methyl-hexadecanoyl, iso-C17) + Diphosphate in the cytosol. isoheptadecanoyl-phosphatidate cytidylyltransferase (EC 2.7.7.41), encoded by JQ45_RS02855. MetaNetX MNXR80501.
- CDP-1,2-diisoheptadecanoylglycerol (15-methyl-hexadecanoyl, iso-C17) + Glycerol 3-phosphate -> CMP + H+ + Phosphatidylglycerophosphate (15-methyl-hexadecanoyl, iso-C17) in the cytosol. isoheptadecanoyl-CDPdiacylglycerolsn-glycerol-3-phosphate 3-phosphatidyltransferase (EC 2.7.8.5), encoded by JQ45_RS04585. MetaNetX MNXR28716.
- H2O + Phosphatidylglycerophosphate (15-methyl-hexadecanoyl, iso-C17) -> Phosphatidylglycerol (15-methyl-hexadecanoyl, iso-C17) + phosphate in the cytosol. isoheptadecanoyl-Phosphatidylglycerophosphate phosphohydrolase (EC 3.1.3.27), no gene assigned. MetaNetX MNXR28722.
- CDP-1,2-diisoheptadecanoylglycerol (15-methyl-hexadecanoyl, iso-C17) + L-serine -> CMP + H+ + Phosphatidylserine (15-methyl-hexadecanoyl, iso-C17) in the cytosol. isoheptadecanoyl-CDPdiacylglycerol-serine O-phosphatidyltransferase (EC 2.7.8.8), no gene assigned. MetaNetX MNXR28683.
- H+ + Phosphatidylserine (15-methyl-hexadecanoyl, iso-C17) -> CO2 + Phosphatidylethanolamine (15-methyl-hexadecanoyl, iso-C17) in the cytosol. isoheptadecanoyl-phosphatidylserine decarboxylase (EC 4.1.1.65), no gene assigned. MetaNetX MNXR28689.
- H2O + 1,2-diisoheptadecanoyl-sn-glycerol 3-phosphate (15-methyl-hexadecanoyl, iso-C17) -> 1,2-Diisoheptadecanoyl-sn-glycerol + phosphate in the cytosol. isoheptadecanoyl-phosphatidic acid phosphatase (EC 3.1.3.4), no gene assigned. MetaNetX MNXR28695.
- CTP + Glycerol 3-phosphate + H+ -> CDPglycerol + Diphosphate in the cytosol. glycerol-3-phosphate cytidylyltransferase (EC 2.7.7.39), no gene assigned. MetaNetX MNXR99874.
- CDP-1,2-didodecanoylglycerol + Glycerol 3-phosphate -> CMP + H+ + Phosphatidylglycerophosphate (didodecanoyl, n-C12:0) in the cytosol. Phosphatidylglycerol synthase (n-C12:0) (EC 2.7.8.5), encoded by JQ45_RS04585. MetaNetX MNXR69692.
- CDP-1,2-ditetradec-7-enoylglycerol + Glycerol 3-phosphate -> CMP + H+ + Phosphatidylglycerophosphate (ditetradec-7-enoyl, n-C14:1) in the cytosol. Phosphatidylglycerol synthase (n-C14:1) (EC 2.7.8.5), encoded by JQ45_RS04585. MetaNetX MNXR69694.
- CDP-1,2-dihexadec-9-enoylglycerol + Glycerol 3-phosphate -> CMP + H+ + Phosphatidylglycerophosphate (dihexadec-9-enoyl, n-C16:1) in the cytosol. Phosphatidylglycerol synthase (n-C16:1) (EC 2.7.8.5), encoded by JQ45_RS04585. MetaNetX MNXR69697.
- CDP-1,2-dioctadec-11-enoylglycerol + Glycerol 3-phosphate -> CMP + H+ + Phosphatidylglycerophosphate (dioctadec-11-enoyl, n-C18:1) in the cytosol. Phosphatidylglycerol synthase (n-C18:1) (EC 2.7.8.5), encoded by JQ45_RS04585. MetaNetX MNXR69699.
- CDP-1,2-dianteisopentadecanoylglycerol (12-methyl-tetradecanoyl, anteiso-C15) + Glycerol 3-phosphate -> CMP + H+ + Phosphatidylglycerophosphate (12-methyl-tetradecanoyl, anteiso-C15) in the cytosol. anteisopentadecanoyl-CDPdiacylglycerolsn-glycerol-3-phosphate 3-phosphatidyltransferase (EC 2.7.8.5), encoded by JQ45_RS04585. MetaNetX MNXR28720.
- CDP-1,2-diisotetradecanoylglycerol (12-methyl-tridecanoyl, iso-C14) + Glycerol 3-phosphate -> CMP + H+ + Phosphatidylglycerophosphate (12-methyltridecanoyl, iso-C14) in the cytosol. isotetradecanoyl-CDPdiacylglycerolsn-glycerol-3-phosphate 3-phosphatidyltransferase (EC 2.7.8.5), encoded by JQ45_RS04585. MetaNetX MNXR28718.
- CDP-1,2-diisopentadecanoylglycerol (13-methyl-tetradecanoyl, iso-C15) + Glycerol 3-phosphate -> CMP + H+ + Phosphatidylglycerophosphate (13-methyltetradecanoyl, iso-C15) in the cytosol. isopentadecanoyl-CDPdiacylglycerolsn-glycerol-3-phosphate 3-phosphatidyltransferase (EC 2.7.8.5), encoded by JQ45_RS04585. MetaNetX MNXR28719.
- CDP-1,2-diisohexadecanoylglycerol (14-methyl-pentadecanoyl, iso-C16) + Glycerol 3-phosphate -> CMP + H+ + Phosphatidylglycerophosphate (14-methylpentadecanoyl, iso-C16) in the cytosol. isohexadecanoyl-CDPdiacylglycerolsn-glycerol-3-phosphate 3-phosphatidyltransferase (EC 2.7.8.5), encoded by JQ45_RS04585. MetaNetX MNXR28721.
- H2O + Phosphatidylglycerol (dioctadecanoyl, n-C18:0) -> 2-Acyl-sn-glycero-3-phosphoglycerol (n-C18:0) + H+ + octadecanoate (n-C18:0) in the cytosol. Phospholipase A1 (phosphatidylglycerol, n-C18:0) (EC 3.1.1.32), no gene assigned. MetaNetX MNXR94254.
- 2-Acyl-sn-glycero-3-phosphoglycerol (n-C18:0) + H2O -> Glycerophosphoglycerol + H+ + octadecanoate (n-C18:0) in the cytosol. Lysophospholipase L2 (2-acylglycerophosphoglycerol, n-C18:0) (EC 3.1.1.5), encoded by JQ45_RS02950. MetaNetX MNXR94226.
- Glycerophosphoglycerol + H2O -> Glycerol 3-phosphate + Glycerol + H+ in the cytosol. Glycerophosphodiester phosphodiesterase (Glycerophosphoglycerol) (EC 3.1.4.46), encoded by JQ45_RS07740 or JQ45_RS10085. MetaNetX MNXR69183.
- CDP-1,2-dioctadecanoylglycerol + L-serine -> CMP + H+ + phosphatidylserine (dioctadecanoyl, n-C18:0) in the cytosol. Phosphatidylserine syntase (n-C18:0) (EC 2.7.8.8), no gene assigned. MetaNetX MNXR69817.
- H+ + phosphatidylserine (dioctadecanoyl, n-C18:0) -> CO2 + phosphatidylethanolamine (dioctadecanoyl, n-C18:0) in the cytosol. Phosphatidylserine decarboxylase (n-C18:0) (EC 4.1.1.65), no gene assigned. MetaNetX MNXR69806.
- 1-anteisopentadecanoyl-sn-glycerol 3-phosphate (12-methyl-tetradecanoyl, anteiso-C15) + fa4coa,Anteiso-C15:0 CoA Anteisopentadecanoyl-CoA -> CoA + H+ + 1,2-dianteisopentadecanoyl-sn-glycerol 3-phosphate (12-methyl-tetradecanoyl, anteiso-C15) in the cytosol. anteisopentadecanoyl-1-acylglycerol-3-phosphate O-acyltransferase (EC 2.3.1.51), encoded by JQ45_RS08855 or JQ45_RS03185. MetaNetX MNXR28675.
- CTP + H+ + 1,2-dianteisopentadecanoyl-sn-glycerol 3-phosphate (12-methyl-tetradecanoyl, anteiso-C15) -> CDP-1,2-dianteisopentadecanoylglycerol (12-methyl-tetradecanoyl, anteiso-C15) + Diphosphate in the cytosol. anteisopentadecanoyl-phosphatidate cytidylyltransferase (EC 2.7.7.41), encoded by JQ45_RS02855. MetaNetX MNXR80505.
- 1-isotetradecanoyl-sn-glycerol 3-phosphate (12-methyl-tridecanoyl, iso-C14) + fa1coa,Iso-C14:0 CoA Isotetradecanoyl-CoA -> CoA + H+ + 1,2-diisotetradecanoyl-sn-glycerol 3-phosphate (12-methyl-tridecanoyl, iso-C14) in the cytosol. isotetradecanoyl-1-acylglycerol-3-phosphate O-acyltransferase (EC 2.3.1.51), encoded by JQ45_RS08855 or JQ45_RS03185. MetaNetX MNXR28673.
- CTP + H+ + 1,2-diisotetradecanoyl-sn-glycerol 3-phosphate (12-methyl-tridecanoyl, iso-C14) -> CDP-1,2-diisotetradecanoylglycerol (12-methyl-tridecanoyl, iso-C14) + Diphosphate in the cytosol. isotetradecanoyl-phosphatidate cytidylyltransferase (EC 2.7.7.41), encoded by JQ45_RS02855. MetaNetX MNXR80503.
- 1-isopentadecanoyl-sn-glycerol 3-phosphate (13-methyl-tetradecanoyl, iso-C15) + fa3coa,Iso-C15:0 CoA Isopentadecanoyl-CoA -> CoA + H+ + 1,2-diisopentadecanoyl-sn-glycerol 3-phosphate (13-methyl-tetradecanoyl, iso-C15) in the cytosol. isopentadecanoyl-1-acylglycerol-3-phosphate O-acyltransferase (EC 2.3.1.51), encoded by JQ45_RS08855 or JQ45_RS03185. MetaNetX MNXR28674.
- CTP + H+ + 1,2-diisopentadecanoyl-sn-glycerol 3-phosphate (13-methyl-tetradecanoyl, iso-C15) -> CDP-1,2-diisopentadecanoylglycerol (13-methyl-tetradecanoyl, iso-C15) + Diphosphate in the cytosol. isopentadecanoyl-phosphatidate cytidylyltransferase (EC 2.7.7.41), encoded by JQ45_RS02855. MetaNetX MNXR80504.
- 1-isohexadecanoyl-sn-glycerol 3-phosphate (14-methyl-pentadecanoyl, iso-C16) + fa6coa,Iso-C16:0 CoA Isohexadecanoyl-CoA -> CoA + H+ + 1,2-diisohexadecanoyl-sn-glycerol 3-phosphate (14-methyl-pentadecanoyl, iso-C16) in the cytosol. isohexadecanoyl-1-acylglycerol-3-phosphate O-acyltransferase (EC 2.3.1.51), encoded by JQ45_RS03185 or JQ45_RS08855. MetaNetX MNXR28676.
- CTP + H+ + 1,2-diisohexadecanoyl-sn-glycerol 3-phosphate (14-methyl-pentadecanoyl, iso-C16) -> CDP-1,2-diisohexadecanoylglycerol (14-methyl-pentadecanoyl, iso-C16) + Diphosphate in the cytosol. isohexadecanoyl-phosphatidate cytidylyltransferase (EC 2.7.7.41), encoded by JQ45_RS02855. MetaNetX MNXR80506.
- 1-acyl-sn-glycerol 3-phosphate(2-) + Dodecanoyl-ACP (n-C12:0ACP) -> acyl carrier protein + 1,2-didodecanoyl-sn-glycerol 3-phosphate in the cytosol. 1-tetradecanoyl-sn-glycerol 3-phosphate O-acyltransferase (n-C12:0) (EC 2.3.1.51), encoded by JQ45_RS03185 or JQ45_RS08855. MetaNetX MNXR68311.
- CTP + H+ + 1,2-didodecanoyl-sn-glycerol 3-phosphate -> CDP-1,2-didodecanoylglycerol + Diphosphate in the cytosol. CDP-diacylglycerol synthetase (n-C12:0) (EC 2.7.7.41), encoded by JQ45_RS02855. MetaNetX MNXR68647.
- 1-tetradecanoyl-sn-glycerol 3-phosphate + Myristoyl-ACP (n-C14:0ACP) -> acyl carrier protein + 1,2-ditetradecanoyl-sn-glycerol 3-phosphate in the cytosol. 1-tetradecanoyl-sn-glycerol 3-phosphate O-acyltransferase (n-C14:0) (EC 2.3.1.51), encoded by JQ45_RS03185 or JQ45_RS08855. MetaNetX MNXR81582.
- 1-tetradec-7-enoyl-sn-glycerol 3-phosphate + cis-tetradec-7-enoyl-[acyl-carrier protein] (n-C14:1) -> acyl carrier protein + 1,2-ditetradec-7-enoyl-sn-glycerol 3-phosphate in the cytosol. 1-tetradec-7-enoyl-sn-glycerol 3-phosphate O-acyltransferase (n-C14:1) (EC 2.3.1.51), encoded by JQ45_RS08855 or JQ45_RS03185. MetaNetX MNXR68313.
- CTP + H+ + 1,2-ditetradec-7-enoyl-sn-glycerol 3-phosphate -> CDP-1,2-ditetradec-7-enoylglycerol + Diphosphate in the cytosol. CDP-diacylglycerol synthetase (n-C14:1) (EC 2.7.7.41), encoded by JQ45_RS02855. MetaNetX MNXR68649.
- 1-hexadecanoyl-sn-glycerol 3-phosphate + Palmitoyl-ACP (n-C16:0ACP) -> acyl carrier protein + 1,2-dihexadecanoyl-sn-glycerol 3-phosphate in the cytosol. 1-hexadecanoyl-sn-glycerol 3-phosphate O-acyltransferase (n-C16:0) (EC 2.3.1.51), encoded by JQ45_RS08855 or JQ45_RS03185. MetaNetX MNXR81583.
- 1-hexadec-9-enoyl-sn-glycerol 3-phosphate + cis-hexadec-9-enoyl-[acyl-carrier protein] (n-C16:1) -> acyl carrier protein + 1,2-dihexadec-9-enoyl-sn-glycerol 3-phosphate in the cytosol. 1-hexadec-7-enoyl-sn-glycerol 3-phosphate O-acyltransferase (n-C16:1) (EC 2.3.1.51), encoded by JQ45_RS03185 or JQ45_RS08855. MetaNetX MNXR81585.
- CTP + H+ + 1,2-dihexadec-9-enoyl-sn-glycerol 3-phosphate -> CDP-1,2-dihexadec-9-enoylglycerol + Diphosphate in the cytosol. CDP-diacylglycerol synthetase (n-C16:1) (EC 2.7.7.41), encoded by JQ45_RS02855. MetaNetX MNXR68652.
- 1-octadecanoyl-sn-glycerol 3-phosphate + Octadecanoyl-ACP (n-C18:0ACP) -> acyl carrier protein + 1,2-dioctadecanoyl-sn-glycerol 3-phosphate in the cytosol. 1-octadecanoyl-sn-glycerol 3-phosphate O-acyltransferase (n-C18:0) (EC 2.3.1.51), encoded by JQ45_RS03185 or JQ45_RS08855. MetaNetX MNXR81586.
- 1-octadec-11-enoyl-sn-glycerol 3-phosphate + cis-octadec-11-enoyl-[acyl-carrier protein] (n-C18:1) -> acyl carrier protein + 1,2-dioctadec-11-enoyl-sn-glycerol 3-phosphate in the cytosol. 1-octadec-7-enoyl-sn-glycerol 3-phosphate O-acyltransferase (n-C18:1) (EC 2.3.1.51), encoded by JQ45_RS03185 or JQ45_RS08855. MetaNetX MNXR81588.
- CTP + H+ + 1,2-dioctadec-11-enoyl-sn-glycerol 3-phosphate -> CDP-1,2-dioctadec-11-enoylglycerol + Diphosphate in the cytosol. CDP-diacylglycerol synthetase (n-C18:1) (EC 2.7.7.41), encoded by JQ45_RS02855. MetaNetX MNXR68654.
- Dihydroxyacetone phosphate + H2O -> glycerone + phosphate in the cytosol. Alkaline Phosphatase (EC 3.1.3.1), encoded by JQ45_RS07875. MetaNetX MNXR662.
- 1,2-Diacyl-sn-glycerol (dioctadecanoyl, n-C18:0) + ATP -> ADP + H+ + 1,2-dioctadecanoyl-sn-glycerol 3-phosphate in the cytosol. diacylglycerol kinase (n-C18:0) (EC 2.7.1.107), no gene assigned. MetaNetX MNXR94183.
- sn-Glycero-3-phosphocholine + H2O -> Choline + Glycerol 3-phosphate + H+ in the cytosol. Glycerophosphodiester Phosphodiesterase (Glycerophosphocholine) (EC 3.1.4.2, 3.1.4.46), encoded by JQ45_RS10085 or JQ45_RS07740. Rhea 16064; KEGG R01030; MetaNetX MNXR100410.
- 1-acyl-sn-glycerol 3-phosphate(2-) + H2O -> laurate + Glycerol 3-phosphate + H+ in the cytosol. Lysophospholipase L1 (2-acylglycerophosphotidate, n-C12:0) (EC 3.1.1.5), encoded by JQ45_RS02950. MetaNetX MNXR3269.
- 1-tetradecanoyl-sn-glycerol 3-phosphate + H2O -> Glycerol 3-phosphate + H+ + tetradecanoate (n-C14:0) in the cytosol. Lysophospholipase L1 (2-acylglycerophosphotidate, n-C14:0) (EC 3.1.1.5), encoded by JQ45_RS02950. MetaNetX MNXR3270.
- 1-tetradec-7-enoyl-sn-glycerol 3-phosphate + H2O -> Glycerol 3-phosphate + H+ + tetradecenoate (n-C14:1) in the cytosol. Lysophospholipase L1 (2-acylglycerophosphotidate, n-C14:1) (EC 3.1.1.5), encoded by JQ45_RS02950. MetaNetX MNXR69333.
- 1-hexadecanoyl-sn-glycerol 3-phosphate + H2O -> Glycerol 3-phosphate + H+ + Hexadecanoate (n-C16:0) in the cytosol. Lysophospholipase L1 (2-acylglycerophosphotidate, n-C16:0) (EC 3.1.1.5), encoded by JQ45_RS02950. MetaNetX MNXR69334.
- 1-hexadec-9-enoyl-sn-glycerol 3-phosphate + H2O -> Glycerol 3-phosphate + H+ + Hexadecenoate (n-C16:1) in the cytosol. Lysophospholipase L1 (2-acylglycerophosphotidate, n-C16:1) (EC 3.1.1.5), encoded by JQ45_RS02950. MetaNetX MNXR80380.
- 1-octadecanoyl-sn-glycerol 3-phosphate + H2O -> Glycerol 3-phosphate + H+ + octadecanoate (n-C18:0) in the cytosol. Lysophospholipase L1 (2-acylglycerophosphotidate, n-C18:0) (EC 3.1.1.5), encoded by JQ45_RS02950. MetaNetX MNXR69336.
- 1-octadec-11-enoyl-sn-glycerol 3-phosphate + H2O -> Glycerol 3-phosphate + H+ + octadecenoate (n-C18:1) in the cytosol. Lysophospholipase L1 (2-acylglycerophosphotidate, n-C18:1) (EC 3.1.1.5), encoded by JQ45_RS02950. MetaNetX MNXR69337.
- 1-Acyl-sn-glycero-3-phosphoethanolamine (n-C12:0) + H2O -> laurate + sn-Glycero-3-phosphoethanolamine + H+ in the cytosol. Lysophospholipase L1 (2-acylglycerophosphoethanolamine, n-C12:0) (EC 3.1.1.5), encoded by JQ45_RS02950. MetaNetX MNXR94194.
- sn-Glycero-3-phosphoethanolamine + H2O -> Ethanolamine + Glycerol 3-phosphate + H+ in the cytosol. Glycerophosphodiester phosphodiesterase (Glycerophosphoethanolamine) (EC 3.1.4.46), encoded by JQ45_RS10085 or JQ45_RS07740. MetaNetX MNXR2803.
- 1-Acyl-sn-glycero-3-phosphoethanolamine (n-C14:0) + H2O -> sn-Glycero-3-phosphoethanolamine + H+ + tetradecanoate (n-C14:0) in the cytosol. Lysophospholipase L1 (2-acylglycerophosphoethanolamine, n-C14:0) (EC 3.1.1.5), encoded by JQ45_RS02950. MetaNetX MNXR3277.
- 1-Acyl-sn-glycero-3-phosphoethanolamine (n-C14:1) + H2O -> sn-Glycero-3-phosphoethanolamine + H+ + tetradecenoate (n-C14:1) in the cytosol. Lysophospholipase L1 (2-acylglycerophosphoethanolamine, n-C14:1) (EC 3.1.1.5), encoded by JQ45_RS02950. MetaNetX MNXR94195.
- 1-Acyl-sn-glycero-3-phosphoethanolamine (n-C16:0) + H2O -> sn-Glycero-3-phosphoethanolamine + H+ + Hexadecanoate (n-C16:0) in the cytosol. Lysophospholipase L1 (2-acylglycerophosphoethanolamine, n-C16:0) (EC 3.1.1.5), encoded by JQ45_RS02950. MetaNetX MNXR3279.
- 1-Acyl-sn-glycero-3-phosphoethanolamine (n-C16:1) + H2O -> sn-Glycero-3-phosphoethanolamine + H+ + Hexadecenoate (n-C16:1) in the cytosol. Lysophospholipase L1 (2-acylglycerophosphoethanolamine, n-C16:1) (EC 3.1.1.5), encoded by JQ45_RS02950. MetaNetX MNXR94196.
- 1-Acyl-sn-glycero-3-phosphoethanolamine (n-C18:0) + H2O -> sn-Glycero-3-phosphoethanolamine + H+ + octadecanoate (n-C18:0) in the cytosol. Lysophospholipase L1 (2-acylglycerophosphoethanolamine, n-C18:0) (EC 3.1.1.5), encoded by JQ45_RS02950. MetaNetX MNXR80382.
- 1-Acyl-sn-glycero-3-phosphoethanolamine (n-C18:1) + H2O -> sn-Glycero-3-phosphoethanolamine + H+ + octadecenoate (n-C18:1) in the cytosol. Lysophospholipase L1 (2-acylglycerophosphoethanolamine, n-C18:1) (EC 3.1.1.5), encoded by JQ45_RS02950. MetaNetX MNXR80383.
- 1-Acyl-sn-glycero-3-phosphoglycerol (n-C12:0) + H2O -> laurate + Glycerophosphoglycerol + H+ in the cytosol. Lysophospholipase L1 (2-acylglycerophosphoglycerol, n-C12:0) (EC 3.1.1.5), encoded by JQ45_RS02950. MetaNetX MNXR94197.
- 1-Acyl-sn-glycero-3-phosphoglycerol (n-C14:0) + H2O -> Glycerophosphoglycerol + H+ + tetradecanoate (n-C14:0) in the cytosol. Lysophospholipase L1 (2-acylglycerophosphoglycerol, n-C14:0) (EC 3.1.1.5), encoded by JQ45_RS02950. MetaNetX MNXR94198.
- 1-Acyl-sn-glycero-3-phosphoglycerol (n-C14:1) + H2O -> Glycerophosphoglycerol + H+ + tetradecenoate (n-C14:1) in the cytosol. Lysophospholipase L1 (2-acylglycerophosphoglycerol, n-C14:1) (EC 3.1.1.5), encoded by JQ45_RS02950. MetaNetX MNXR94199.
- 1-Acyl-sn-glycero-3-phosphoglycerol (n-C16:0) + H2O -> Glycerophosphoglycerol + H+ + Hexadecanoate (n-C16:0) in the cytosol. Lysophospholipase L1 (2-acylglycerophosphoglycerol, n-C16:0) (EC 3.1.1.5), encoded by JQ45_RS02950. MetaNetX MNXR94200.
- 1-Acyl-sn-glycero-3-phosphoglycerol (n-C16:1) + H2O -> Glycerophosphoglycerol + H+ + Hexadecenoate (n-C16:1) in the cytosol. Lysophospholipase L1 (2-acylglycerophosphoglycerol, n-C16:1) (EC 3.1.1.5), encoded by JQ45_RS02950. MetaNetX MNXR94201.
- 1-Acyl-sn-glycero-3-phosphoglycerol (n-C18:0) + H2O -> Glycerophosphoglycerol + H+ + octadecanoate (n-C18:0) in the cytosol. Lysophospholipase L1 (2-acylglycerophosphoglycerol, n-C18:0) (EC 3.1.1.5), encoded by JQ45_RS02950. MetaNetX MNXR94202.
- 1-Acyl-sn-glycero-3-phosphoglycerol (n-C18:1) + H2O -> Glycerophosphoglycerol + H+ + octadecenoate (n-C18:1) in the cytosol. Lysophospholipase L1 (2-acylglycerophosphoglycerol, n-C18:1) (EC 3.1.1.5), encoded by JQ45_RS02950. MetaNetX MNXR69346.
- 2-dodecanoyl-sn-glycerol 3-phosphate + H2O -> laurate + Glycerol 3-phosphate + 2 H+ in the cytosol. Lysophospholipase L2 (2-acylglycerophosphotidate, n-C12:0) (EC 3.1.1.5), encoded by JQ45_RS02950. MetaNetX MNXR69347.
- 2-tetradecanoyl-sn-glycerol 3-phosphate + H2O -> Glycerol 3-phosphate + 2 H+ + tetradecanoate (n-C14:0) in the cytosol. Lysophospholipase L2 (2-acylglycerophosphotidate, n-C14:0) (EC 3.1.1.5), encoded by JQ45_RS02950. MetaNetX MNXR69348.
- 2-tetradec-7-enoyl-sn-glycerol 3-phosphate + H2O -> Glycerol 3-phosphate + 2 H+ + tetradecenoate (n-C14:1) in the cytosol. Lysophospholipase L2 (2-acylglycerophosphotidate, n-C14:1) (EC 3.1.1.5), encoded by JQ45_RS02950. MetaNetX MNXR69349.
- 2-hexadecanoyl-sn-glycerol 3-phosphate + H2O -> Glycerol 3-phosphate + 2 H+ + Hexadecanoate (n-C16:0) in the cytosol. Lysophospholipase L2 (2-acylglycerophosphotidate, n-C16:0) (EC 3.1.1.5), encoded by JQ45_RS02950. MetaNetX MNXR83224.
- 2-hexadec-9-enoyl-sn-glycerol 3-phosphate + H2O -> Glycerol 3-phosphate + 2 H+ + Hexadecenoate (n-C16:1) in the cytosol. Lysophospholipase L2 (2-acylglycerophosphotidate, n-C16:1) (EC 3.1.1.5), encoded by JQ45_RS02950. MetaNetX MNXR80385.
- 2-octadecanoyl-sn-glycerol 3-phosphate + H2O -> Glycerol 3-phosphate + 2 H+ + octadecanoate (n-C18:0) in the cytosol. Lysophospholipase L2 (2-acylglycerophosphotidate, n-C18:0) (EC 3.1.1.5), encoded by JQ45_RS02950. MetaNetX MNXR83225.
- 2-octadec-11-enoyl-sn-glycerol 3-phosphate + H2O -> Glycerol 3-phosphate + 2 H+ + octadecenoate (n-C18:1) in the cytosol. Lysophospholipase L2 (2-acylglycerophosphotidate, n-C18:1) (EC 3.1.1.5), encoded by JQ45_RS02950. MetaNetX MNXR69352.
- 2-Acyl-sn-glycero-3-phosphoethanolamine (n-C12:0) + H2O -> laurate + sn-Glycero-3-phosphoethanolamine + H+ in the cytosol. Lysophospholipase L2 (2-acylglycerophosphoethanolamine, n-C12:0) (EC 3.1.1.5), encoded by JQ45_RS02950. MetaNetX MNXR94217.
- 2-Acyl-sn-glycero-3-phosphoethanolamine (n-C14:0) + H2O -> sn-Glycero-3-phosphoethanolamine + H+ + tetradecanoate (n-C14:0) in the cytosol. Lysophospholipase L2 (2-acylglycerophosphoethanolamine, n-C14:0) (EC 3.1.1.5), encoded by JQ45_RS02950. MetaNetX MNXR3312.
- 2-Acyl-sn-glycero-3-phosphoethanolamine (n-C14:1) + H2O -> sn-Glycero-3-phosphoethanolamine + H+ + tetradecenoate (n-C14:1) in the cytosol. Lysophospholipase L2 (2-acylglycerophosphoethanolamine, n-C14:1) (EC 3.1.1.5), encoded by JQ45_RS02950. MetaNetX MNXR94218.
- 2-Acyl-sn-glycero-3-phosphoethanolamine (n-C16:0) + H2O -> sn-Glycero-3-phosphoethanolamine + H+ + Hexadecanoate (n-C16:0) in the cytosol. Lysophospholipase L2 (2-acylglycerophosphoethanolamine, n-C16:0) (EC 3.1.1.5), encoded by JQ45_RS02950. MetaNetX MNXR69370.
- 2-Acyl-sn-glycero-3-phosphoethanolamine (n-C16:1) + H2O -> sn-Glycero-3-phosphoethanolamine + H+ + Hexadecenoate (n-C16:1) in the cytosol. Lysophospholipase L2 (2-acylglycerophosphoethanolamine, n-C16:1) (EC 3.1.1.5), encoded by JQ45_RS02950. MetaNetX MNXR94219.
- 2-Acyl-sn-glycero-3-phosphoethanolamine (n-C18:0) + H2O -> sn-Glycero-3-phosphoethanolamine + H+ + octadecanoate (n-C18:0) in the cytosol. Lysophospholipase L2 (2-acylglycerophosphoethanolamine, n-C18:0) (EC 3.1.1.5), encoded by JQ45_RS02950. MetaNetX MNXR69371.
- 2-Acyl-sn-glycero-3-phosphoethanolamine (n-C18:1) + H2O -> sn-Glycero-3-phosphoethanolamine + H+ + octadecenoate (n-C18:1) in the cytosol. Lysophospholipase L2 (2-acylglycerophosphoethanolamine, n-C18:1) (EC 3.1.1.5), encoded by JQ45_RS02950. MetaNetX MNXR94220.
- 2-Acyl-sn-glycero-3-phosphoglycerol (n-C12:0) + H2O -> laurate + Glycerophosphoglycerol + H+ in the cytosol. Lysophospholipase L2 (2-acylglycerophosphoglycerol, n-C12:0) (EC 3.1.1.5), encoded by JQ45_RS02950. MetaNetX MNXR94221.
- 2-Acyl-sn-glycero-3-phosphoglycerol (n-C14:0) + H2O -> Glycerophosphoglycerol + H+ + tetradecanoate (n-C14:0) in the cytosol. Lysophospholipase L2 (2-acylglycerophosphoglycerol, n-C14:0) (EC 3.1.1.5), encoded by JQ45_RS02950. MetaNetX MNXR94222.
- 2-Acyl-sn-glycero-3-phosphoglycerol (n-C14:1) + H2O -> Glycerophosphoglycerol + H+ + tetradecenoate (n-C14:1) in the cytosol. Lysophospholipase L2 (2-acylglycerophosphoglycerol, n-C14:1) (EC 3.1.1.5), encoded by JQ45_RS02950. MetaNetX MNXR94223.
- 2-Acyl-sn-glycero-3-phosphoglycerol (n-C16:0) + H2O -> Glycerophosphoglycerol + H+ + Hexadecanoate (n-C16:0) in the cytosol. Lysophospholipase L2 (2-acylglycerophosphoglycerol, n-C16:0) (EC 3.1.1.5), encoded by JQ45_RS02950. MetaNetX MNXR94224.
- 2-Acyl-sn-glycero-3-phosphoglycerol (n-C16:1) + H2O -> Glycerophosphoglycerol + H+ + Hexadecenoate (n-C16:1) in the cytosol. Lysophospholipase L2 (2-acylglycerophosphoglycerol, n-C16:1) (EC 3.1.1.5), encoded by JQ45_RS02950. MetaNetX MNXR94225.
- 2-Acyl-sn-glycero-3-phosphoglycerol (n-C18:1) + H2O -> Glycerophosphoglycerol + H+ + octadecenoate (n-C18:1) in the cytosol. Lysophospholipase L2 (2-acylglycerophosphoglycerol, n-C18:1) (EC 3.1.1.5), encoded by JQ45_RS02950. MetaNetX MNXR94227.

Genes: JQ45_RS08855, JQ45_RS03185, JQ45_RS07875, JQ45_RS01045, JQ45_RS02855, JQ45_RS07210, JQ45_RS10085, JQ45_RS07740, JQ45_RS02950, JQ45_RS04585